Hexose metabolism in Hafnia alvei FB1

Class: Carbohydrate metabolism. Proteins placed by automatic annotation (unreviewed entries).

Member: aldose 1-epimerase (EC 5.1.3.3). Genes: galM (AT03_15765, A0A097R4P0)
  alpha-D-glucose = beta-D-glucose [RHEA:10264]
